Malonyl-CoA biosynthesis in Caballeronia hypogeia

Class: Lipid metabolism. Proteins placed by automatic annotation (unreviewed entries).

Sub-pathway: malonyl-CoA from acetyl-CoA
Step 1 of 1: biotin carboxylase (EC 6.3.4.14). Genes: AWB79_05678 (A0A158CN40)
  N(6)-biotinyl-L-lysyl-[protein] + hydrogencarbonate + ATP = N(6)-carboxybiotinyl-L-lysyl-[protein] + ADP + phosphate + H(+) [RHEA:13501]
Step 1 of 1: acetyl-CoA carboxytransferase (EC 2.1.3.15). Genes: accA (AWB79_02911, A0A158AXR6), accD (AWB79_06469, A0A158D592)
  N(6)-carboxybiotinyl-L-lysyl-[protein] + acetyl-CoA = N(6)-biotinyl-L-lysyl-[protein] + malonyl-CoA [RHEA:54728]
